Pathway: Peptidoglycan biosynthesis - Acidihalobacter prosperus
KEGG pathway aprs00550
Organism: Acidihalobacter prosperus (Prokaryotes > Bacteria > other Gammaproteobacteria > Acidihalobacter)
Derived from the reference map by orthology, which does not show that the pathway is active here.
Class: Metabolism > Glycan biosynthesis and metabolism

Reactions:
  UDP-N-acetyl-alpha-D-glucosamine => UDP-N-acetyl-3-(1-carboxyvinyl)-D-glucosamine. Phosphoenolpyruvate + UDP-N-acetyl-alpha-D-glucosamine <=> UDP-N-acetyl-3-(1-carboxyvinyl)-D-glucosamine + Orthophosphate (R00660, EC 2.5.1.7). Catalysed by UDP-N-acetylglucosamine 1-carboxyvinyltransferase: BI364_14665.
  UDP-N-acetylmuramate => UDP-N-acetylmuramoyl-L-alanine. ATP + UDP-N-acetylmuramate + L-Alanine <=> ADP + Orthophosphate + UDP-N-acetylmuramoyl-L-alanine (R03193, EC 6.3.2.8). Catalysed by UDP-N-acetylmuramate--alanine ligase: BI364_14535.
  UDP-N-acetylmuramoyl-L-alanine => UDP-N-acetylmuramoyl-L-alanyl-D-glutamate. ATP + UDP-N-acetylmuramoyl-L-alanine + D-Glutamate <=> ADP + Orthophosphate + UDP-N-acetylmuramoyl-L-alanyl-D-glutamate (R02783, EC 6.3.2.9). Catalysed by UDP-N-acetylmuramoylalanine--D-glutamate ligase: BI364_14550.
  UDP-N-acetylmuramoyl-L-alanyl-gamma-D-glutamyl-L-lysine + D-Alanyl-D-alanine => UDPMurNAc(oyl-L-Ala-D-gamma-Glu-L-Lys-D-Ala-D-Ala). ATP + UDP-N-acetylmuramoyl-L-alanyl-gamma-D-glutamyl-L-lysine + D-Alanyl-D-alanine <=> ADP + Orthophosphate + UDPMurNAc(oyl-L-Ala-D-gamma-Glu-L-Lys-D-Ala-D-Ala) (R04573, EC 6.3.2.10). Catalysed by UDP-N-acetylmuramoyl-tripeptide--D-alanyl-D-alanine ligase: BI364_14560.
  UDPMurNAc(oyl-L-Ala-D-gamma-Glu-L-Lys-D-Ala-D-Ala) + di-trans,poly-cis-Undecaprenyl phosphate => MurAc(oyl-L-Ala-D-gamma-Glu-L-Lys-D-Ala-D-Ala)-diphospho-undecaprenol. UDPMurNAc(oyl-L-Ala-D-gamma-Glu-L-Lys-D-Ala-D-Ala) + di-trans,poly-cis-Undecaprenyl phosphate <=> UMP + MurAc(oyl-L-Ala-D-gamma-Glu-L-Lys-D-Ala-D-Ala)-diphospho-undecaprenol (R05629, EC 2.7.8.13). Catalysed by phospho-N-acetylmuramoyl-pentapeptide-transferase: BI364_14555.
  MurAc(oyl-L-Ala-D-gamma-Glu-L-Lys-D-Ala-D-Ala)-diphospho-undecaprenol => Undecaprenyl-diphospho-N-acetylmuramoyl-(N-acetylglucosamine)-L-alanyl-gamma-D-glutamyl-L-lysyl-D-alanyl-D-alanine. MurAc(oyl-L-Ala-D-gamma-Glu-L-Lys-D-Ala-D-Ala)-diphospho-undecaprenol + UDP-N-acetyl-alpha-D-glucosamine <=> Undecaprenyl-diphospho-N-acetylmuramoyl-(N-acetylglucosamine)-L-alanyl-gamma-D-glutamyl-L-lysyl-D-alanyl-D-alanine + UDP (R05662, EC 2.4.1.227). Catalysed by UDP-N-acetylglucosamine--N-acetylmuramyl-(pentapeptide) pyrophosphoryl-undecaprenol N-acetylglucosamine transferase: BI364_14540.
  UDP-N-acetylmuramoyl-L-alanyl-D-glutamate => UDP-N-acetylmuramoyl-L-alanyl-gamma-D-glutamyl-meso-2,6-diaminopimelate. ATP + UDP-N-acetylmuramoyl-L-alanyl-D-glutamate + meso-2,6-Diaminoheptanedioate <=> ADP + Orthophosphate + UDP-N-acetylmuramoyl-L-alanyl-gamma-D-glutamyl-meso-2,6-diaminopimelate (R02788, EC 6.3.2.13). Catalysed by UDP-N-acetylmuramoyl-L-alanyl-D-glutamate--2,6-diaminopimelate ligase: BI364_14565.
  UDP-N-acetylmuramoyl-L-alanyl-gamma-D-glutamyl-meso-2,6-diaminopimelate + D-Alanyl-D-alanine => UDP-N-acetylmuramoyl-L-alanyl-D-glutamyl-6-carboxy-L-lysyl-D-alanyl-D-alanine. ATP + UDP-N-acetylmuramoyl-L-alanyl-gamma-D-glutamyl-meso-2,6-diaminopimelate + D-Alanyl-D-alanine <=> ADP + Orthophosphate + UDP-N-acetylmuramoyl-L-alanyl-D-glutamyl-6-carboxy-L-lysyl-D-alanyl-D-alanine (R04617, EC 6.3.2.10). Catalysed by UDP-N-acetylmuramoyl-tripeptide--D-alanyl-D-alanine ligase: BI364_14560.
  UDP-N-acetylmuramoyl-L-alanyl-D-glutamyl-6-carboxy-L-lysyl-D-alanyl-D-alanine + di-trans,poly-cis-Undecaprenyl phosphate => Undecaprenyl-diphospho-N-acetylmuramoyl-L-alanyl-D-glutamyl-meso-2,6-diaminopimeloyl-D-alanyl-D-alanine. UDP-N-acetylmuramoyl-L-alanyl-D-glutamyl-6-carboxy-L-lysyl-D-alanyl-D-alanine + di-trans,poly-cis-Undecaprenyl phosphate <=> UMP + Undecaprenyl-diphospho-N-acetylmuramoyl-L-alanyl-D-glutamyl-meso-2,6-diaminopimeloyl-D-alanyl-D-alanine (R05630, EC 2.7.8.13). Catalysed by phospho-N-acetylmuramoyl-pentapeptide-transferase: BI364_14555.
  Undecaprenyl-diphospho-N-acetylmuramoyl-L-alanyl-D-glutamyl-meso-2,6-diaminopimeloyl-D-alanyl-D-alanine => Undecaprenyl-diphospho-N-acetylmuramoyl-(N-acetylglucosamine)-L-alanyl-D-glutamyl-meso-2,6-diaminopimeloyl-D-alanyl-D-alanine. Undecaprenyl-diphospho-N-acetylmuramoyl-L-alanyl-D-glutamyl-meso-2,6-diaminopimeloyl-D-alanyl-D-alanine + UDP-N-acetyl-alpha-D-glucosamine <=> Undecaprenyl-diphospho-N-acetylmuramoyl-(N-acetylglucosamine)-L-alanyl-D-glutamyl-meso-2,6-diaminopimeloyl-D-alanyl-D-alanine + UDP (R05032, EC 2.4.1.227). Catalysed by UDP-N-acetylglucosamine--N-acetylmuramyl-(pentapeptide) pyrophosphoryl-undecaprenol N-acetylglucosamine transferase: BI364_14540.
  D-Alanine <=> D-Alanyl-D-alanine. ATP + 2 D-Alanine <=> ADP + Orthophosphate + D-Alanyl-D-alanine (R01150, EC 6.3.2.4). Catalysed by D-alanine-D-alanine ligase: BI364_14525.
  trans,trans-Farnesyl diphosphate => di-trans,poly-cis-Undecaprenyl diphosphate. trans,trans-Farnesyl diphosphate + 8 Isopentenyl diphosphate <=> di-trans,poly-cis-Undecaprenyl diphosphate + 8 Diphosphate (R06447, EC 2.5.1.31). Catalysed by undecaprenyl diphosphate synthase: BI364_10710.
  di-trans,poly-cis-Undecaprenyl diphosphate => di-trans,poly-cis-Undecaprenyl phosphate. di-trans,poly-cis-Undecaprenyl diphosphate + H2O <=> di-trans,poly-cis-Undecaprenyl phosphate + Orthophosphate (R05627, EC 3.6.1.27). Catalysed by undecaprenyl-diphosphatase: BI364_14080, BI364_02410; undecaprenyl-diphosphatase: BI364_03350.

Other genes on the map:
  BI364_08685: penicillin-binding protein [K05366; EC 2.4.99.28, 3.4.16.4]
  BI364_00960: peptidase [K05366; EC 2.4.99.28, 3.4.16.4]
  BI364_06530: penicillin-binding protein 1B [K05365; EC 2.4.99.28, 3.4.16.4]
  BI364_12770: penicillin-binding protein 2 [K05515; EC 3.4.16.4]
  BI364_13280: penicillin-binding protein 2 [K05515; EC 3.4.16.4]
  BI364_14570: cell division protein [K03587; EC 3.4.16.4]
  BI364_12775: hypothetical protein [K07258; EC 3.4.16.4]
  BI364_13260: hypothetical protein [K07258; EC 3.4.16.4]
  BI364_10580: D-alanyl-D-alanine carboxypeptidase/D-alanyl-D-alanine-endopeptidase [K07259; EC 3.4.16.4, 3.4.21.-]
